Clusters of the STRING functional association network
Organism: Phaseolus vulgaris

Mixed, incl. Metabolism of fat-soluble vitamins, and Farnesyl-diphosphate farnesyltransferase activity: V7AHN6_PHAVU, V7ALV6_PHAVU, V7B4Y6_PHAVU, V7C9D1_PHAVU, V7CFA9_PHAVU, V7CG70_PHAVU, V7CUZ3_PHAVU
FAD-binding, type PCMH, subdomain 1, and Zeatin biosynthesis: GT2, V7AF09_PHAVU, V7ASI3_PHAVU, V7ASZ1_PHAVU, V7AU72_PHAVU, V7AYT4_PHAVU, V7AZA9_PHAVU, V7AZK8_PHAVU, V7B0U6_PHAVU, V7BDD3_PHAVU, V7BI79_PHAVU, V7BKM3_PHAVU, V7BLW5_PHAVU, V7BN74_PHAVU, V7BNB3_PHAVU, V7BP75_PHAVU, V7BQY7_PHAVU, V7BQZ9_PHAVU, V7BS92_PHAVU, V7BSN5_PHAVU, V7BUE5_PHAVU, V7BW01_PHAVU, V7BXG5_PHAVU, V7C0F9_PHAVU, V7C906_PHAVU, V7CBL7_PHAVU, V7CLA8_PHAVU, V7CLB2_PHAVU, V7CLC0_PHAVU, V7CLF6_PHAVU, V7CLG0_PHAVU, V7CLG8_PHAVU, V7CND5_PHAVU, V7CNP5_PHAVU, V7CP19_PHAVU, V7CPX3_PHAVU, V7CQ62_PHAVU, V7CQB4_PHAVU, V7CUJ0_PHAVU, V7CVG6_PHAVU, V7CVV0_PHAVU
FAD-binding, type PCMH, subdomain 1, and Zeatin biosynthesis: GT2, V7AF09_PHAVU, V7ASI3_PHAVU, V7AU72_PHAVU, V7AYT4_PHAVU, V7AZK8_PHAVU, V7B0U6_PHAVU, V7BDD3_PHAVU, V7BI79_PHAVU, V7BKM3_PHAVU, V7BLW5_PHAVU, V7BN74_PHAVU, V7BNB3_PHAVU, V7BP75_PHAVU, V7BQY7_PHAVU, V7BQZ9_PHAVU, V7BS92_PHAVU, V7BSN5_PHAVU, V7BUE5_PHAVU, V7C0F9_PHAVU, V7C906_PHAVU, V7CBL7_PHAVU, V7CLA8_PHAVU, V7CLB2_PHAVU, V7CLC0_PHAVU, V7CLF6_PHAVU, V7CLG0_PHAVU, V7CLG8_PHAVU, V7CNP5_PHAVU, V7CP19_PHAVU, V7CPX3_PHAVU, V7CQ62_PHAVU, V7CQB4_PHAVU, V7CUJ0_PHAVU
Zeatin biosynthesis, and Berberine/berberine-like: GT2, V7AF09_PHAVU, V7ASI3_PHAVU, V7AU72_PHAVU, V7AYT4_PHAVU, V7AZK8_PHAVU, V7B0U6_PHAVU, V7BDD3_PHAVU, V7BI79_PHAVU, V7BKM3_PHAVU, V7BLW5_PHAVU, V7BP75_PHAVU, V7BS92_PHAVU, V7BSN5_PHAVU, V7BUE5_PHAVU, V7C0F9_PHAVU, V7C906_PHAVU, V7CBL7_PHAVU, V7CLA8_PHAVU, V7CLB2_PHAVU, V7CLC0_PHAVU, V7CLF6_PHAVU, V7CLG0_PHAVU, V7CLG8_PHAVU, V7CNP5_PHAVU, V7CPX3_PHAVU, V7CQ62_PHAVU, V7CUJ0_PHAVU
Zeatin biosynthesis, and Berberine/berberine-like: GT2, V7AF09_PHAVU, V7ASI3_PHAVU, V7AU72_PHAVU, V7AYT4_PHAVU, V7AZK8_PHAVU, V7B0U6_PHAVU, V7BDD3_PHAVU, V7BI79_PHAVU, V7BKM3_PHAVU, V7BLW5_PHAVU, V7BP75_PHAVU, V7BSN5_PHAVU, V7C0F9_PHAVU, V7C906_PHAVU, V7CBL7_PHAVU, V7CLC0_PHAVU, V7CLG0_PHAVU, V7CLG8_PHAVU, V7CNP5_PHAVU, V7CPX3_PHAVU, V7CQ62_PHAVU, V7CUJ0_PHAVU
Zeatin biosynthesis: GT2, V7ASI3_PHAVU, V7AU72_PHAVU, V7B0U6_PHAVU, V7BDD3_PHAVU, V7BI79_PHAVU, V7BKM3_PHAVU, V7BLW5_PHAVU, V7BP75_PHAVU, V7C0F9_PHAVU, V7CBL7_PHAVU, V7CUJ0_PHAVU
AMP dimethylallyltransferase activity, and Zeatin biosynthesis: V7B0U6_PHAVU, V7BDD3_PHAVU, V7BI79_PHAVU, V7BP75_PHAVU, V7C0F9_PHAVU, V7CBL7_PHAVU
Cytokinin dehydrogenase activity, and Berberine/berberine-like: V7AZK8_PHAVU, V7C906_PHAVU, V7CLC0_PHAVU, V7CLG0_PHAVU, V7CLG8_PHAVU
Mixed, incl. FMN-dependent dehydrogenase, and P-type divalent copper transporter activity: V7ASZ1_PHAVU, V7BW01_PHAVU, V7BXG5_PHAVU, V7CND5_PHAVU, V7CVG6_PHAVU
Porphyrin and chlorophyll metabolism: V7ADV9_PHAVU, V7AFH3_PHAVU, V7AHG3_PHAVU, V7AIN7_PHAVU, V7AJR3_PHAVU, V7AKV5_PHAVU, V7ALD7_PHAVU, V7AUV6_PHAVU, V7AV74_PHAVU, V7AVJ9_PHAVU, V7AVK6_PHAVU, V7AWS7_PHAVU, V7AXU7_PHAVU, V7AZZ3_PHAVU, V7B0X0_PHAVU, V7B347_PHAVU, V7B353_PHAVU, V7B5C2_PHAVU, V7B5W2_PHAVU, V7B6V5_PHAVU, V7B9C1_PHAVU, V7BA09_PHAVU, V7BAC5_PHAVU, V7BGU5_PHAVU, V7BHV4_PHAVU, V7BI86_PHAVU, V7BK67_PHAVU, V7BL68_PHAVU, V7BLH8_PHAVU, V7BPH0_PHAVU, V7BQ10_PHAVU, V7BSL0_PHAVU, V7BUE6_PHAVU, V7BVF9_PHAVU, V7BWX5_PHAVU, V7BXS4_PHAVU, V7C129_PHAVU, V7C3X7_PHAVU, V7C5N9_PHAVU, V7C5U1_PHAVU, V7C9X5_PHAVU, V7CAY6_PHAVU, V7CGE9_PHAVU, V7CJ95_PHAVU, V7CK65_PHAVU, V7CLW9_PHAVU, V7CNE3_PHAVU, V7CNY3_PHAVU, V7CRR1_PHAVU, V7CUF4_PHAVU, V7CVR1_PHAVU, V7CWV4_PHAVU, V7CX10_PHAVU, V7CXY3_PHAVU, V7D1P6_PHAVU
Heme biosynthetic process, and Magnesium chelatase activity: V7AIN7_PHAVU, V7ALD7_PHAVU, V7AUV6_PHAVU, V7AVJ9_PHAVU, V7AVK6_PHAVU, V7AWS7_PHAVU, V7AXU7_PHAVU, V7AZZ3_PHAVU, V7B0X0_PHAVU, V7B347_PHAVU, V7B5W2_PHAVU, V7B6V5_PHAVU, V7BAC5_PHAVU, V7BGU5_PHAVU, V7BI86_PHAVU, V7BL68_PHAVU, V7BQ10_PHAVU, V7BSL0_PHAVU, V7BWX5_PHAVU, V7BXS4_PHAVU, V7C129_PHAVU, V7C5N9_PHAVU, V7C9X5_PHAVU, V7CJ95_PHAVU, V7CK65_PHAVU, V7CLW9_PHAVU, V7CNY3_PHAVU, V7CRR1_PHAVU, V7CUF4_PHAVU, V7CVR1_PHAVU, V7CWV4_PHAVU, V7CXY3_PHAVU, V7D1P6_PHAVU
Heme biosynthesis, and Magnesium chelatase activity: V7AZZ3_PHAVU, V7B0X0_PHAVU, V7B347_PHAVU, V7B5W2_PHAVU, V7BAC5_PHAVU, V7BGU5_PHAVU, V7BI86_PHAVU, V7BQ10_PHAVU, V7BSL0_PHAVU, V7BXS4_PHAVU, V7C5N9_PHAVU, V7C9X5_PHAVU, V7CK65_PHAVU, V7CNY3_PHAVU, V7CRR1_PHAVU, V7CUF4_PHAVU, V7CVR1_PHAVU, V7CXY3_PHAVU, V7D1P6_PHAVU
Heme biosynthesis: V7AZZ3_PHAVU, V7B0X0_PHAVU, V7B347_PHAVU, V7B5W2_PHAVU, V7BAC5_PHAVU, V7BGU5_PHAVU, V7BXS4_PHAVU, V7C5N9_PHAVU, V7CUF4_PHAVU, V7D1P6_PHAVU
Protoporphyrinogen oxidase, and Uroporphyrinogen decarboxylase HemE: V7BAC5_PHAVU, V7BGU5_PHAVU, V7BXS4_PHAVU, V7CUF4_PHAVU, V7D1P6_PHAVU
Magnesium chelatase activity: V7BI86_PHAVU, V7BQ10_PHAVU, V7C9X5_PHAVU, V7CK65_PHAVU, V7CRR1_PHAVU, V7CVR1_PHAVU
Formation of cytoplasmic translation initiation complex, and Recycling of eIF2:GDP: Q94KS2_PHAVU, V7AF93_PHAVU, V7AH46_PHAVU, V7AKB6_PHAVU, V7ALC2_PHAVU, V7APL6_PHAVU, V7ARX3_PHAVU, V7ATC5_PHAVU, V7ATK1_PHAVU, V7AUD8_PHAVU, V7AWA7_PHAVU, V7B066_PHAVU, V7B0H9_PHAVU, V7B160_PHAVU, V7B2V8_PHAVU, V7B4D2_PHAVU, V7B8W2_PHAVU, V7B9M7_PHAVU, V7BGT1_PHAVU, V7BI41_PHAVU, V7BMP4_PHAVU, V7BN58_PHAVU, V7BQ00_PHAVU, V7BQA6_PHAVU, V7BQJ1_PHAVU, V7BSI2_PHAVU, V7BTF3_PHAVU, V7BYF2_PHAVU, V7BZR2_PHAVU, V7C0W7_PHAVU, V7C368_PHAVU, V7C4D1_PHAVU, V7C5C1_PHAVU, V7C6C6_PHAVU, V7C782_PHAVU, V7CA62_PHAVU, V7CAF7_PHAVU, V7CAP2_PHAVU, V7CB86_PHAVU, V7CL37_PHAVU, V7CR36_PHAVU, V7CR83_PHAVU, V7CU04_PHAVU, V7CZ62_PHAVU, V7D042_PHAVU, V7D1L3_PHAVU, V7D2R5_PHAVU
Protoporphyrinogen IX metabolic process, and Siroheme metabolic process: V7AIN7_PHAVU, V7ALD7_PHAVU, V7AUV6_PHAVU, V7AVJ9_PHAVU, V7AVK6_PHAVU, V7AWS7_PHAVU, V7AXU7_PHAVU, V7B6V5_PHAVU, V7BL68_PHAVU, V7BWX5_PHAVU, V7CJ95_PHAVU, V7CLW9_PHAVU
Mixed, incl. Porphobilinogen deaminase, and Porphobilinogen synthase activity: V7AIN7_PHAVU, V7AUV6_PHAVU, V7AWS7_PHAVU, V7AXU7_PHAVU, V7BL68_PHAVU, V7BWX5_PHAVU, V7CJ95_PHAVU
Formation of cytoplasmic translation initiation complex, and Eukaryotic translation initiation factor SUI1: Q94KS2_PHAVU, V7AH46_PHAVU, V7AKB6_PHAVU, V7ALC2_PHAVU, V7APL6_PHAVU, V7ATC5_PHAVU, V7ATK1_PHAVU, V7AUD8_PHAVU, V7AWA7_PHAVU, V7B066_PHAVU, V7B160_PHAVU, V7B2V8_PHAVU, V7B8W2_PHAVU, V7B9M7_PHAVU, V7BGT1_PHAVU, V7BI41_PHAVU, V7BMP4_PHAVU, V7BN58_PHAVU, V7BQA6_PHAVU, V7BQJ1_PHAVU, V7BYF2_PHAVU, V7C0W7_PHAVU, V7C368_PHAVU, V7C5C1_PHAVU, V7C6C6_PHAVU, V7CA62_PHAVU, V7CAP2_PHAVU, V7CB86_PHAVU, V7CL37_PHAVU, V7CR83_PHAVU, V7CU04_PHAVU, V7CZ62_PHAVU, V7D042_PHAVU, V7D2R5_PHAVU
Glutamyl-tRNA reductase, and glutamyl-tRNA aminoacylation: V7ALD7_PHAVU, V7AVJ9_PHAVU, V7AVK6_PHAVU, V7B6V5_PHAVU, V7CLW9_PHAVU
Mixed, incl. Chlorophyll catabolic process, and Chlorophyll cycle: V7ADV9_PHAVU, V7AFH3_PHAVU, V7AHG3_PHAVU, V7AJR3_PHAVU, V7AKV5_PHAVU, V7AV74_PHAVU, V7B353_PHAVU, V7B5C2_PHAVU, V7B9C1_PHAVU, V7BA09_PHAVU, V7BHV4_PHAVU, V7BK67_PHAVU, V7BLH8_PHAVU, V7BPH0_PHAVU, V7BUE6_PHAVU, V7BVF9_PHAVU, V7C3X7_PHAVU, V7C5U1_PHAVU, V7CAY6_PHAVU, V7CNE3_PHAVU, V7CX10_PHAVU
Porphyrin and chlorophyll metabolism: V7AHG3_PHAVU, V7AKV5_PHAVU, V7AV74_PHAVU, V7B353_PHAVU, V7B5C2_PHAVU, V7BLH8_PHAVU, V7BPH0_PHAVU, V7BUE6_PHAVU, V7C3X7_PHAVU, V7C5U1_PHAVU, V7CAY6_PHAVU, V7CNE3_PHAVU, V7CX10_PHAVU
Chlorophyllase, and Chlorophyll(ide) b reductase activity: V7AKV5_PHAVU, V7B5C2_PHAVU, V7BLH8_PHAVU, V7C3X7_PHAVU, V7C5U1_PHAVU
Mixed, incl. Protochlorophyllide reductase activity, and Geranylgeranyl reductase family: V7AHG3_PHAVU, V7B353_PHAVU, V7BPH0_PHAVU, V7BUE6_PHAVU, V7CAY6_PHAVU, V7CX10_PHAVU
Chlorophyll cycle, and Red chlorophyll catabolite reductase: V7AFH3_PHAVU, V7AJR3_PHAVU, V7B9C1_PHAVU, V7BA09_PHAVU, V7BHV4_PHAVU, V7BK67_PHAVU
Formation of cytoplasmic translation initiation complex, and Eukaryotic translation initiation factor 2 complex: Q94KS2_PHAVU, V7AKB6_PHAVU, V7APL6_PHAVU, V7ATC5_PHAVU, V7ATK1_PHAVU, V7AUD8_PHAVU, V7AWA7_PHAVU, V7B066_PHAVU, V7B160_PHAVU, V7B2V8_PHAVU, V7B8W2_PHAVU, V7BGT1_PHAVU, V7BI41_PHAVU, V7BMP4_PHAVU, V7BQA6_PHAVU, V7BQJ1_PHAVU, V7BYF2_PHAVU, V7C0W7_PHAVU, V7C368_PHAVU, V7C5C1_PHAVU, V7C6C6_PHAVU, V7CB86_PHAVU, V7CL37_PHAVU, V7CR83_PHAVU, V7CZ62_PHAVU, V7D042_PHAVU, V7D2R5_PHAVU
Mixed, incl. Haem oxygenase, and Oxidoreductase activity, acting on the CH-CH group of donors, iron-sulfur protein as acceptor: V7B1G8_PHAVU, V7BDC9_PHAVU, V7BVG5_PHAVU, V7CD63_PHAVU, V7CJA3_PHAVU, V7CVP9_PHAVU
Formation of cytoplasmic translation initiation complex: Q94KS2_PHAVU, V7ATC5_PHAVU, V7ATK1_PHAVU, V7AUD8_PHAVU, V7AWA7_PHAVU, V7B066_PHAVU, V7B160_PHAVU, V7B2V8_PHAVU, V7B8W2_PHAVU, V7BGT1_PHAVU, V7BI41_PHAVU, V7BMP4_PHAVU, V7BQA6_PHAVU, V7BQJ1_PHAVU, V7BYF2_PHAVU, V7C0W7_PHAVU, V7C5C1_PHAVU, V7C6C6_PHAVU, V7CB86_PHAVU, V7CZ62_PHAVU, V7D042_PHAVU, V7D2R5_PHAVU
ABC1 atypical kinase-like domain, and Ubiquinone biosynthesis: V7AJ54_PHAVU, V7AJV5_PHAVU, V7AN71_PHAVU, V7ANG5_PHAVU, V7ARF6_PHAVU, V7ATL2_PHAVU, V7ATL3_PHAVU, V7ATR2_PHAVU, COQ5, V7AVH4_PHAVU, V7B3A3_PHAVU, COQ6, V7B4R4_PHAVU, V7B691_PHAVU, V7B8N0_PHAVU, COQ3, V7B9L2_PHAVU, V7BAP7_PHAVU, V7BBE6_PHAVU, V7BD07_PHAVU, V7BDB4_PHAVU, V7BHB8_PHAVU, V7BJ25_PHAVU, V7BK26_PHAVU, V7BKI3_PHAVU, V7BLS3_PHAVU, V7BRF7_PHAVU, V7BT81_PHAVU, V7C1A6_PHAVU, V7C4S9_PHAVU, V7C8T5_PHAVU, V7CE00_PHAVU, V7CFU0_PHAVU, V7CNH2_PHAVU, V7CTQ1_PHAVU, V7CWK3_PHAVU, V7D224_PHAVU
ABC1 atypical kinase-like domain, and Ubiquinone biosynthesis: V7AJ54_PHAVU, V7AJV5_PHAVU, V7AN71_PHAVU, V7ANG5_PHAVU, V7ATL2_PHAVU, V7ATL3_PHAVU, V7ATR2_PHAVU, COQ5, V7AVH4_PHAVU, V7B3A3_PHAVU, COQ6, V7B691_PHAVU, V7B8N0_PHAVU, COQ3, V7B9L2_PHAVU, V7BAP7_PHAVU, V7BD07_PHAVU, V7BDB4_PHAVU, V7BJ25_PHAVU, V7BK26_PHAVU, V7BKI3_PHAVU, V7BLS3_PHAVU, V7BT81_PHAVU, V7C1A6_PHAVU, V7C4S9_PHAVU, V7C8T5_PHAVU, V7CE00_PHAVU, V7CFU0_PHAVU, V7CNH2_PHAVU, V7CTQ1_PHAVU, V7CWK3_PHAVU, V7D224_PHAVU
Ubiquinone biosynthesis, and ABC1 atypical kinase-like domain: V7AJ54_PHAVU, V7AN71_PHAVU, V7ATL3_PHAVU, V7ATR2_PHAVU, COQ5, V7B3A3_PHAVU, COQ6, V7B8N0_PHAVU, COQ3, V7B9L2_PHAVU, V7BD07_PHAVU, V7BJ25_PHAVU, V7BKI3_PHAVU, V7BT81_PHAVU, V7C1A6_PHAVU, V7C4S9_PHAVU, V7C8T5_PHAVU, V7CE00_PHAVU, V7CTQ1_PHAVU, V7D224_PHAVU
Ubiquinone biosynthesis, and ABC1 atypical kinase-like domain: V7AJ54_PHAVU, V7AN71_PHAVU, V7ATR2_PHAVU, COQ5, V7B3A3_PHAVU, COQ6, V7B8N0_PHAVU, COQ3, V7BJ25_PHAVU, V7BKI3_PHAVU, V7BT81_PHAVU, V7C1A6_PHAVU, V7C4S9_PHAVU, V7C8T5_PHAVU, V7D224_PHAVU
Ubiquinone biosynthesis, and Ubiquinone binding: V7AN71_PHAVU, V7ATR2_PHAVU, COQ5, V7B3A3_PHAVU, COQ6, COQ3, V7BJ25_PHAVU, V7BKI3_PHAVU, V7C8T5_PHAVU, V7D224_PHAVU
Ubiquinone biosynthesis: COQ5, COQ6, COQ3, V7BKI3_PHAVU, V7C8T5_PHAVU
Eukaryotic 43S preinitiation complex: Q94KS2_PHAVU, V7AUD8_PHAVU, V7B160_PHAVU, V7BGT1_PHAVU, V7BI41_PHAVU, V7BQA6_PHAVU, V7C6C6_PHAVU, V7CB86_PHAVU, V7D042_PHAVU, V7D2R5_PHAVU
Mixed, incl. ABC1 atypical kinase-like domain, and Mind bomb, SH3 repeat domain: V7AJV5_PHAVU, V7ATL2_PHAVU, V7B691_PHAVU, V7BAP7_PHAVU, V7BDB4_PHAVU, V7BK26_PHAVU, V7CFU0_PHAVU, V7CWK3_PHAVU
Eukaryotic 43S preinitiation complex: Q94KS2_PHAVU, V7B160_PHAVU, V7BI41_PHAVU, V7CB86_PHAVU, V7D2R5_PHAVU
Regulation of cyclase activity, and Rubredoxin: V7ARF6_PHAVU, V7B4R4_PHAVU, V7BBE6_PHAVU, V7BHB8_PHAVU, V7BRF7_PHAVU
Mixed, incl. CNNM, transmembrane domain, and Haemolysin-III related: V7ARZ5_PHAVU, V7AT69_PHAVU, V7AXA6_PHAVU, V7B3S5_PHAVU, V7B678_PHAVU, V7BB56_PHAVU, V7BD24_PHAVU, V7BRM6_PHAVU, V7BT66_PHAVU, V7BTD8_PHAVU, V7C7M2_PHAVU, V7CA47_PHAVU, V7CBX0_PHAVU, V7CII3_PHAVU, V7CPK7_PHAVU, V7CPN2_PHAVU, V7CT60_PHAVU, V7CXH8_PHAVU, V7CYD4_PHAVU, V7CYS4_PHAVU
CNNM, transmembrane domain, and SIS domain: V7ARZ5_PHAVU, V7B678_PHAVU, V7BD24_PHAVU, V7BT66_PHAVU, V7BTD8_PHAVU, V7C7M2_PHAVU, V7CPK7_PHAVU, V7CPN2_PHAVU, V7CT60_PHAVU, V7CYD4_PHAVU, V7CYS4_PHAVU
